L-threonine degradation via oxydo-reductase pathway in Polaribacter aquimarinus

Class: Amino-acid degradation. Proteins placed by automatic annotation (unreviewed entries).

Sub-pathway: glycine from L-threonine
Step 2 of 2: glycine C-acetyltransferase (EC 2.3.1.29). Genes: kbl (DIS07_03755, A0A2U2JB50)
  glycine + acetyl-CoA = (2S)-2-amino-3-oxobutanoate + CoA [RHEA:20736]
